Protein biosynthesis > ribosome biogenesis > large ribosomal subunit (LSU) > LSU proteome > component RPL9
Amborella trichopoda, MapMan bin assignment (PLAZA 5.0)

Identifier: 17.1.2.1.8
Parent bin: Protein biosynthesis > ribosome biogenesis > large ribosomal subunit (LSU) > LSU proteome

Genes assigned to this bin (2):
- ATR0579G173
- ATR0829G169
